GDP-alpha-D-mannose biosynthesis in Phytophthora ramorum

Class: Nucleotide-sugar biosynthesis. Proteins placed by automatic annotation (unreviewed entries).

Sub-pathway: alpha-D-mannose 1-phosphate from D-fructose 6-phosphate
Step 1 of 2: mannose-6-phosphate isomerase (EC 5.3.1.8). Genes: Phyra75143 (H3GGZ4)
  D-mannose 6-phosphate = D-fructose 6-phosphate [RHEA:12356]
Step 2 of 2: phosphomannomutase (EC 5.4.2.8). Genes: Phyra71679 (H3G9I2)
  alpha-D-mannose 1-phosphate = D-mannose 6-phosphate [RHEA:11140]

Not placed at a step:
Other members. Genes: Phyra72032 (H3GA81)
